Glycine biosynthesis in Pseudomonas laurylsulfativorans

Class: Amino-acid biosynthesis. Proteins placed by automatic annotation (unreviewed entries).

Sub-pathway: glycine from L-serine
Step 1 of 1: glycine hydroxymethyltransferase (EC 2.1.2.1). Genes: glyA (B0D71_22120, A0A2S3VJN5), glyA (B0D71_20755, A0A2S3VKF4), glyA (B0D71_15175, A0A2S3VNP4)
  (6R)-5,10-methylene-5,6,7,8-tetrahydrofolate + glycine + H2O = (6S)-5,6,7,8-tetrahydrofolate + L-serine [RHEA:15481]
